Pathway: Cyanoamino acid metabolism - Dickeya solani IPO 2222
KEGG pathway dso00460
Organism: Dickeya solani IPO 2222 (Prokaryotes > Bacteria > Enterobacteria > Dickeya)
Projected from a reference pathway through KEGG orthologs, so not all of it need apply to this organism.
Class: Metabolism > Metabolism of other amino acids

Reactions:
  alpha-Aminopropiononitrile => Alanine. alpha-Aminopropiononitrile + 2 H2O <=> Alanine + Ammonia (R03542, EC 3.5.5.1). Catalysed by nitrilase: A4U42_18890.
  gamma-Amino-gamma-cyanobutanoate => Glutamate. gamma-Amino-gamma-cyanobutanoate + 2 H2O <=> Glutamate + Ammonia (R01887, EC 3.5.5.1). Catalysed by nitrilase: A4U42_18890.
  L-Asparagine => L-Aspartate. L-Asparagine + H2O <=> L-Aspartate + Ammonia (R00485, EC 3.5.1.1). Catalysed by L-asparaginase: A4U42_14285, ansA (A4U42_19225); L-asparaginase / beta-aspartyl-peptidase: A4U42_09790.
  3-Cyano-L-alanine => gamma-Glutamyl-beta-cyanoalanine. 3-Cyano-L-alanine + L-Glutamate <=> gamma-Glutamyl-beta-cyanoalanine + H2O (R03970, EC 2.3.2.2). Catalysed by gamma-glutamyltranspeptidase / glutathione hydrolase: A4U42_01630.
  3-Aminopropiononitrile => gamma-Glutamyl-beta-aminopropiononitrile. 3-Aminopropiononitrile + L-Glutamate <=> gamma-Glutamyl-beta-aminopropiononitrile + H2O (R03971, EC 2.3.2.2). Catalysed by gamma-glutamyltranspeptidase / glutathione hydrolase: A4U42_01630.
  Dhurrin => (S)-4-Hydroxymandelonitrile. Dhurrin + H2O <=> (S)-4-Hydroxymandelonitrile + beta-D-Glucose (R10035, EC 3.2.1.21). Catalysed by beta-glucosidase: A4U42_17595, A4U42_17820.
  Glycine <=> L-Serine. 5,10-Methylenetetrahydrofolate + Glycine + H2O <=> Tetrahydrofolate + L-Serine (R00945, EC 2.1.2.1). Catalysed by glycine hydroxymethyltransferase: A4U42_03235.
  Prunasin => Mandelonitrile. Prunasin + H2O <=> Mandelonitrile + D-Glucose (R02558, EC 3.2.1.21). Catalysed by beta-glucosidase: A4U42_17595, A4U42_17820.
  Amygdalin => Prunasin. Prunasin + D-Glucose <=> Amygdalin + H2O (R02985, EC 3.2.1.21). Catalysed by beta-glucosidase: A4U42_17595, A4U42_17820.
  Lotaustralin => (2R)-2-Hydroxy-2-methylbutanenitrile. Lotaustralin + H2O <=> (2R)-2-Hydroxy-2-methylbutanenitrile + beta-D-Glucose (R10039, EC 3.2.1.21). Catalysed by beta-glucosidase: A4U42_17595, A4U42_17820.
  Linamarin => Acetone cyanohydrin. Linamarin + H2O <=> Acetone cyanohydrin + beta-D-Glucose (R10040, EC 3.2.1.21). Catalysed by beta-glucosidase: A4U42_17595, A4U42_17820.
